Organism: Setaria italica
Source: MapMan bin assignment (PLAZA 5.0)

RRNA (38):
Seita.2G228800, Seita.4G066800, Seita.1G356100, Seita.1G236300, Seita.5G057000, Seita.1G215000, Seita.2G413900, Seita.9G403000, Seita.5G357000, Seita.9G473700, Seita.9G536900, Seita.5G353500, Seita.1G066600, Seita.1G370900, Seita.9G025100, Seita.9G404600, Seita.7G128000, Seita.1G116900, Seita.6G180300, Seita.2G404800, Seita.2G011900, Seita.2G327300, Seita.8G161700, Seita.9G057400, Seita.5G131200,
Seita.6G035600, Seita.9G227300, Seita.1G320000, Seita.1G066700, Seita.3G086100, Seita.1G106900, Seita.2G421200, Seita.3G187700, Seita.9G404700, Seita.3G023700, Seita.6G219900, Seita.7G066000, Seita.5G032400

Large ribosomal subunit (180):
Seita.2G417900, Seita.1G214900, Seita.1G351900, Seita.1G297300, Seita.1G023800, Seita.9G408900, Seita.5G389700, Seita.5G025800, Seita.6G104600, Seita.5G096600, Seita.3G217000, Seita.3G197300, Seita.9G407800, Seita.2G274700, Seita.3G153000, Seita.9G229600, Seita.7G314300, Seita.2G302900, Seita.8G124200, Seita.2G311900, Seita.2G002600, Seita.5G275700, Seita.2G117100, Seita.6G224900, Seita.9G544700,
Seita.3G276200, Seita.5G458400, Seita.1G166300, Seita.9G409100, Seita.3G162800, Seita.2G321100, Seita.7G156000, Seita.5G262600, Seita.6G217300, Seita.6G218600, Seita.1G119400, Seita.2G181900, Seita.3G375300, Seita.5G119300, Seita.1G363500, Seita.9G051000, Seita.1G238800, Seita.6G204000, Seita.9G438600, Seita.2G107700, Seita.7G069200, Seita.7G273300, Seita.6G192700, Seita.2G267400, Seita.8G020000,
Seita.6G075100, Seita.3G099700, Seita.3G186100, Seita.7G078800, Seita.4G005200, Seita.3G330100, Seita.5G376500, Seita.4G249600, Seita.1G120600, Seita.9G087700, Seita.4G249700, Seita.9G402900, Seita.2G142100, Seita.5G146000, Seita.5G257100, Seita.5G144900, Seita.3G034600, Seita.2G333600, Seita.2G183700, Seita.3G145500, Seita.4G051300, Seita.8G085600, Seita.6G160000, Seita.9G124000, Seita.9G410200,
Seita.1G301700, Seita.2G325600, Seita.2G133400, Seita.9G033300, Seita.9G478400, Seita.2G204000, Seita.4G139300, Seita.2G178000, Seita.2G183800, Seita.2G380200, Seita.1G284700, Seita.2G050500, Seita.7G232800, Seita.1G344200, Seita.6G057100, Seita.7G228400, Seita.5G271000, Seita.6G140100, Seita.2G387500, Seita.2G183600, Seita.7G064700, Seita.6G007400, Seita.2G429500, Seita.1G230300, Seita.2G133700,
Seita.2G408300, Seita.2G046800, Seita.9G153800, Seita.2G262800, Seita.9G206700, Seita.9G087300, Seita.8G046000, Seita.7G222200, Seita.6G222100, Seita.2G112000, Seita.3G390300, Seita.7G134600, Seita.9G233700, Seita.3G173600, Seita.3G058800, Seita.3G119800, Seita.4G026800, Seita.2G430300, Seita.3G008500, Seita.5G112300, Seita.7G089200, Seita.6G085600, Seita.9G559100, Seita.6G143100, Seita.3G269900,
Seita.9G311600, Seita.2G055300, Seita.7G267500, Seita.3G185900, Seita.4G040700, Seita.9G228700, Seita.1G003100, Seita.1G092300, Seita.1G014600, Seita.6G017200, Seita.2G243200, Seita.7G172300, Seita.2G262900, Seita.5G043000, Seita.3G224100, Seita.5G038600, Seita.6G231700, Seita.1G073500, Seita.2G144800, Seita.9G021600, Seita.7G333600, Seita.4G177300, Seita.9G177200, Seita.2G321300, Seita.2G181800,
Seita.4G160400, Seita.6G112100, Seita.4G210700, Seita.4G043900, Seita.9G546200, Seita.1G184700, Seita.2G317300, Seita.1G117100, Seita.9G056000, Seita.2G428300, Seita.5G276200, Seita.2G344700, Seita.1G363100, Seita.3G277800, Seita.8G022000, Seita.5G413500, Seita.6G231500, Seita.4G241800, Seita.6G243700, Seita.7G166100, Seita.6G253600, Seita.3G008800, Seita.5G288600, Seita.7G290900, Seita.9G128300,
Seita.9G362800, Seita.4G043000, Seita.2G122900, Seita.7G124100, Seita.2G097600

Small ribosomal subunit (122):
Seita.1G028300, Seita.1G078300, Seita.1G160500, Seita.1G172000, Seita.1G181800, Seita.1G205300, Seita.1G231100, Seita.1G305200, Seita.1G314000, Seita.1G356000, Seita.2G000500, Seita.2G048400, Seita.2G059900, Seita.2G077000, Seita.2G079700, Seita.2G088300, Seita.2G112700, Seita.2G134200, Seita.2G151200, Seita.2G319400, Seita.2G362700, Seita.2G378300, Seita.2G385500, Seita.2G385700, Seita.2G389700,
Seita.2G394600, Seita.2G400200, Seita.2G403000, Seita.2G403600, Seita.2G425900, Seita.3G013300, Seita.3G026400, Seita.3G036600, Seita.3G155500, Seita.3G175900, Seita.3G185000, Seita.3G205000, Seita.3G213400, Seita.3G219200, Seita.3G235300, Seita.3G268400, Seita.3G280800, Seita.3G354500, Seita.3G361100, Seita.3G362000, Seita.4G012200, Seita.4G023300, Seita.4G057100, Seita.4G092300, Seita.4G106800,
Seita.4G181700, Seita.4G201000, Seita.4G238500, Seita.4G260200, Seita.4G267000, Seita.5G003200, Seita.5G003900, Seita.5G049800, Seita.5G053700, Seita.5G065000, Seita.5G156000, Seita.5G275300, Seita.5G301700, Seita.5G345000, Seita.5G354400, Seita.5G371300, Seita.5G374600, Seita.5G407900, Seita.5G462400, Seita.6G050300, Seita.6G058500, Seita.6G084900, Seita.6G085100, Seita.6G186900, Seita.6G248800,
Seita.7G057900, Seita.7G081100, Seita.7G091900, Seita.7G099000, Seita.7G157100, Seita.7G187400, Seita.7G214100, Seita.7G219600, Seita.7G234800, Seita.7G244600, Seita.7G270700, Seita.7G291600, Seita.7G306900, Seita.7G314400, Seita.8G007700, Seita.8G022100, Seita.8G114300, Seita.8G174900, Seita.8G203800, Seita.9G035900, Seita.9G038300, Seita.9G044700, Seita.9G053600, Seita.9G073900, Seita.9G102800,
Seita.9G131800, Seita.9G136500, Seita.9G158600, Seita.9G174300, Seita.9G208900, Seita.9G218400, Seita.9G248800, Seita.9G260500, Seita.9G361400, Seita.9G371600, Seita.9G384200, Seita.9G390500, Seita.9G407100, Seita.9G409300, Seita.9G437500, Seita.9G468800, Seita.9G497100, Seita.9G502500, Seita.9G517100, Seita.9G527500, Seita.9G537800, Seita.9G575800

Assembly (1):
Seita.2G142600

MapMan bin: Protein biosynthesis > ribosome biogenesis
Identifier: 17.1
Parent bin: Protein biosynthesis
Child terms with annotated genes: Protein biosynthesis > ribosome biogenesis > rRNA biosynthesis (38); Protein biosynthesis > ribosome biogenesis > large ribosomal subunit (LSU) (180); Protein biosynthesis > ribosome biogenesis > small ribosomal subunit (SSU) (122); Protein biosynthesis > ribosome biogenesis > ribosome assembly (1)
